# Cagra.4909s0021 targets

Organism: Capsella grandiflora
Source: PlantRegMap
Method: promoter scan with the factor's binding motif, no further support

Genes with the motif in their promoter (298):
Cagra.0003s0037, Cagra.0003s0038, Cagra.0026s0011, Cagra.0026s0030, Cagra.0026s0032, Cagra.0050s0059, Cagra.0050s0078, Cagra.0086s0052, Cagra.0094s0019, Cagra.0094s0040, Cagra.0096s0019, Cagra.0104s0027, Cagra.0114s0057, Cagra.0114s0058, Cagra.0133s0117, Cagra.0167s0001, Cagra.0179s0005, Cagra.0216s0038, Cagra.0228s0017, Cagra.0228s0055, Cagra.0248s0058, Cagra.0248s0064, Cagra.0248s0074, Cagra.0248s0097, Cagra.0277s0016,
Cagra.0301s0083, Cagra.0380s0011, Cagra.0402s0052, Cagra.0402s0078, Cagra.0404s0009, Cagra.0417s0018, Cagra.0418s0001, Cagra.0430s0036, Cagra.0430s0062, Cagra.0433s0006, Cagra.0487s0021, Cagra.0531s0010, Cagra.0534s0024, Cagra.0534s0049, Cagra.0534s0051, Cagra.0534s0052, Cagra.0551s0028, Cagra.0568s0015, Cagra.0568s0138, Cagra.0568s0147, Cagra.0578s0045, Cagra.0594s0010, Cagra.0596s0003, Cagra.0612s0072, Cagra.0613s0015,
Cagra.0631s0007, Cagra.0664s0081, Cagra.0684s0014, Cagra.0684s0042, Cagra.0684s0046, Cagra.0686s0080, Cagra.0701s0029, Cagra.0706s0005, Cagra.0712s0037, Cagra.0716s0064, Cagra.0769s0014, Cagra.0824s0113, Cagra.0834s0038, Cagra.0834s0039, Cagra.0839s0007, Cagra.0882s0004, Cagra.0891s0063, Cagra.0897s0042, Cagra.0897s0051, Cagra.0906s0002, Cagra.0909s0031, Cagra.0909s0032, Cagra.0917s0023, Cagra.0917s0029, Cagra.0917s0030,
Cagra.0926s0012, Cagra.0932s0010, Cagra.0952s0004, Cagra.0952s0013, Cagra.0990s0008, Cagra.1013s0007, Cagra.10221s0023, Cagra.10277s0001, Cagra.10304s0001, Cagra.10427s0005, Cagra.10427s0015, Cagra.10427s0016, Cagra.1062s0003, Cagra.1062s0013, Cagra.1078s0003, Cagra.1080s0017, Cagra.1085s0012, Cagra.1085s0067, Cagra.1111s0016, Cagra.1131s0012, Cagra.11531s0004, Cagra.1157s0001, Cagra.1157s0007, Cagra.1183s0003, Cagra.1189s0043,
Cagra.1189s0044, Cagra.1189s0063, Cagra.1195s0019, Cagra.1195s0020, Cagra.1211s0011, Cagra.1216s0006, Cagra.1225s0009, Cagra.1226s0032, Cagra.1226s0054, Cagra.12364s0002, Cagra.1261s0003, Cagra.1268s0017, Cagra.1268s0027, Cagra.12977s0001, Cagra.13489s0001, Cagra.13489s0002, Cagra.1365s0024, Cagra.1365s0087, Cagra.1372s0002, Cagra.1372s0018, Cagra.1372s0022, Cagra.1383s0085, Cagra.1398s0021, Cagra.1415s0001, Cagra.1429s0006,
Cagra.1429s0008, Cagra.14450s0002, Cagra.15036s0055, Cagra.1504s0014, Cagra.1504s0020, Cagra.1504s0030, Cagra.1522s0001, Cagra.15243s0002, Cagra.1535s0005, Cagra.1561s0037, Cagra.15722s0001, Cagra.16070s0005, Cagra.16111s0010, Cagra.1613s0016, Cagra.1618s0014, Cagra.1636s0010, Cagra.1637s0011, Cagra.1642s0057, Cagra.1642s0088, Cagra.1648s0003, Cagra.1655s0037, Cagra.1659s0016, Cagra.1663s0002, Cagra.1670s0017, Cagra.1671s0050,
Cagra.1671s0129, Cagra.1671s0177, Cagra.1671s0233, Cagra.1671s0245, Cagra.1671s0246, Cagra.1671s0258, Cagra.1696s0042, Cagra.1696s0050, Cagra.1725s0093, Cagra.17308s0001, Cagra.1757s0023, Cagra.18121s0007, Cagra.1850s0034, Cagra.1850s0040, Cagra.18586s0001, Cagra.18962s0001, Cagra.1914s0016, Cagra.1961s0026, Cagra.1968s0019, Cagra.1968s0020, Cagra.1968s0079, Cagra.1981s0003, Cagra.2007s0017, Cagra.2117s0002, Cagra.2117s0039,
Cagra.2117s0060, Cagra.2145s0007, Cagra.2174s0003, Cagra.2179s0011, Cagra.2179s0038, Cagra.21859s0001, Cagra.2204s0005, Cagra.2231s0016, Cagra.2236s0007, Cagra.2238s0100, Cagra.2240s0054, Cagra.2300s0004, Cagra.2315s0005, Cagra.23439s0001, Cagra.2350s0008, Cagra.2350s0009, Cagra.2350s0027, Cagra.2350s0060, Cagra.2350s0070, Cagra.23916s0001, Cagra.2418s0015, Cagra.2460s0022, Cagra.2519s0052, Cagra.2542s0008, Cagra.2552s0016,
Cagra.25977s0001, Cagra.2654s0007, Cagra.26706s0001, Cagra.26809s0001, Cagra.2761s0003, Cagra.2761s0005, Cagra.2776s0021, Cagra.2826s0007, Cagra.2864s0002, Cagra.2864s0004, Cagra.2882s0001, Cagra.29052s0001, Cagra.2969s0002, Cagra.2991s0022, Cagra.3001s0002, Cagra.3099s0003, Cagra.3181s0003, Cagra.3181s0024, Cagra.3262s0006, Cagra.3262s0008, Cagra.3356s0011, Cagra.3356s0032, Cagra.3356s0091, Cagra.3366s0023, Cagra.3373s0009,
Cagra.3373s0013, Cagra.3373s0037, Cagra.3427s0005, Cagra.3501s0036, Cagra.3501s0048, Cagra.3517s0054, Cagra.3527s0026, Cagra.3527s0061, Cagra.3696s0017, Cagra.3744s0005, Cagra.3782s0008, Cagra.3782s0013, Cagra.3807s0008, Cagra.3807s0029, Cagra.3841s0004, Cagra.3954s0026, Cagra.3997s0002, Cagra.4003s0036, Cagra.4031s0028, Cagra.4063s0004, Cagra.4082s0016, Cagra.4091s0024, Cagra.4093s0024, Cagra.4093s0028, Cagra.4137s0021,
Cagra.4137s0024, Cagra.4138s0021, Cagra.4138s0022, Cagra.4169s0010, Cagra.4240s0001, Cagra.4348s0005, Cagra.4395s0156, Cagra.4395s0167, Cagra.4396s0070, Cagra.4399s0020, Cagra.4553s0013, Cagra.4622s0008, Cagra.4714s0002, Cagra.4739s0003, Cagra.4909s0011, Cagra.4909s0053, Cagra.5017s0010, Cagra.5018s0002, Cagra.5070s0013, Cagra.5118s0024, Cagra.5323s0007, Cagra.5323s0008, Cagra.5414s0033, Cagra.5588s0005, Cagra.5588s0010,
Cagra.5627s0006, Cagra.5650s0005, Cagra.5864s0003, Cagra.5961s0001, Cagra.6019s0006, Cagra.6333s0010, Cagra.6369s0004, Cagra.6400s0006, Cagra.6400s0007, Cagra.6444s0001, Cagra.6594s0016, Cagra.6942s0004, Cagra.6952s0022, Cagra.7090s0002, Cagra.7455s0002, Cagra.7862s0001, Cagra.7974s0005, Cagra.8209s0002, Cagra.8209s0003, Cagra.8372s0011, Cagra.8839s0001, Cagra.9217s0020, Cagra.9801s0021
